One subsystem of Gut microbiome atlas model msp_1472c, a genome-scale metabolic model of unclassified Paraeggerthella (metagenomic species pangenome msp_1472c): 3 reactions.
The model file names no subsystems; reactions are grouped by the subsystem or pathway that their identifiers have in BiGG, VMH, KEGG or MetaCyc, so a group may be only a fragment of its pathway.

reaction | equation | compartment | EC | gene rule | PMID
(S)-3-Hydroxybutanoyl-CoA hydro-lyase | (S)-3-Hydroxybutyryl-CoA <-> H2O + Crotonyl-CoA | cytosol | 4.2.1.17 | - | -
Butanoyl-CoA:oxygen 2-oxidoreductase | Crotonyl-CoA + FADH2 -> FAD + Butyryl-CoA | cytosol | 1.3.3.6, 1.3.99.2, 1.3.99.3, 1.3.99.- | - | -
Hexanoyl-CoA:(acceptor) 2,3-oxidoreductase | FADH2 + (2E)-Hexenoyl-CoA -> FAD + Hexanoyl-CoA | cytosol | 1.3.3.6, 1.3.99.2, 1.3.99.3, 1.3.99.13, 1.3.99.- | - | -

Subsystem: Fatty Acid Degradation